Respiration in Massilibacterium senegalense DSM 100455
Subsystem of AGORA2 Massilibacterium senegalense DSM 100455, a genome-scale metabolic model of Massilibacterium senegalense DSM 100455, version 2.01. It holds 14 reactions and 6 genes.
Reactions are grouped by the subsystem they have in other AGORA2 strains.

- ADP [cytoplasm] + 4 proton [periplasm] + hydrogenphosphate [cytoplasm] <=> ATP [cytoplasm] + Water [cytoplasm] + 3 proton [cytoplasm]. ATP synthase (four protons for one ATP), periplasmatic (EC 3.6.3.14), no gene assigned.
- 2 proton [cytoplasm] + 0.5 O2 [cytoplasm] + Ubiquinol-8 [cytoplasm] => Water [cytoplasm] + 2 proton [periplasm] + Ubiquinone-8 [cytoplasm]. cytochrome oxidase bd (ubiquinol-8: 2 protons), periplasmatic, no gene assigned.
- Hydrogen [cytoplasm] + 2 proton [cytoplasm] + Ubiquinone-8 [cytoplasm] => 2 proton [periplasm] + Ubiquinol-8 [cytoplasm]. hydrogenase (ubiquinone-8: 2 protons), periplasmatic, no gene assigned.
- proton + Nicotinamide adenine dinucleotide - reduced + Ubiquinone-8 => Nicotinamide adenine dinucleotide + Ubiquinol-8 in the cytoplasm. NADH dehydrogenase (ubiquinone-8 ) (EC 1.6.5.3), encoded by BN1372_RS12805 or BN1372_RS03735 or BN1372_RS11140 or BN1372_RS11180. MetaNetX MNXR83430.
- 4.5 proton [cytoplasm] + Nicotinamide adenine dinucleotide - reduced [cytoplasm] + Ubiquinone-8 [cytoplasm] => 3.5 proton [periplasm] + Nicotinamide adenine dinucleotide [cytoplasm] + Ubiquinol-8 [cytoplasm]. NADH dehydrogenase (ubiquinone-8 & 3.5 protons), periplasmatic, no gene assigned.
- 2-Demethylmenaquinone 8 + proton + Nicotinamide adenine dinucleotide - reduced => 2-Demethylmenaquinol 8 + Nicotinamide adenine dinucleotide in the cytoplasm. NADH dehydrogenase (demethylmenaquinone-8 & 0 protons) (EC 1.6.5.3), encoded by BN1372_RS03735 or BN1372_RS11140 or BN1372_RS11180 or BN1372_RS12805. MetaNetX MNXR26765.
- 2 proton [cytoplasm] + Nitrate [cytoplasm] + Ubiquinol-8 [cytoplasm] => Water [cytoplasm] + 2 proton [periplasm] + Nitrite [cytoplasm] + Ubiquinone-8 [cytoplasm]. Nitrate reductase (Ubiquinol-8), periplasmatic, no gene assigned.
- ATP + Diphosphate => ADP + triphosphate(5-) in the cytoplasm. polyphosphate kinase, encoded by BN1372_RS08815.
- ATP + hydrogenphosphate <=> ADP + Diphosphate in the cytoplasm. polyphosphate kinase, encoded by BN1372_RS08815.
- 2 Ferrocytochrome C + 2 proton + 0.5 O2 => 2 Ferricytochrome c + Water in the cytoplasm. cytochrome-c oxidase (2 protons) (EC 1.9.3.1), encoded by BN1372_RS05870. MetaNetX MNXR68605.
- 2 Ferricytochrome c [cytoplasm] + proton [cytoplasm] + Menaquinol 7 [cytoplasm] <=> 2 Ferrocytochrome C [cytoplasm] + 3 proton [periplasm] + Menaquinone 7 [cytoplasm]. Cytochrome-c reductase (menaquinol 7: 3 protons), periplasmatic, no gene assigned.
- 2 proton [cytoplasm] + Menaquinol 8 [cytoplasm] + 0.5 O2 [cytoplasm] => Water [cytoplasm] + 2 proton [periplasm] + Menaquinone 8 [cytoplasm]. cytochrome oxidase bd (menaquinol-8: 2 protons), periplasmatic, no gene assigned.
- proton + Menaquinone 8 + Nicotinamide adenine dinucleotide - reduced => Menaquinol 8 + Nicotinamide adenine dinucleotide in the cytoplasm. NADH dehydrogenase (menaquinone-8 & 0 protons) (EC 1.6.5.3), encoded by BN1372_RS11180 or BN1372_RS11140 or BN1372_RS03735 or BN1372_RS12805. MetaNetX MNXR83428.
- 2 proton [cytoplasm] + Menaquinol 8 [cytoplasm] + Nitrate [cytoplasm] => Water [cytoplasm] + 2 proton [periplasm] + Menaquinone 8 [cytoplasm] + Nitrite [cytoplasm]. Nitrate reductase (Menaquinol-8), periplasmatic, no gene assigned.

Genes: BN1372_RS05870, BN1372_RS11180, BN1372_RS11140, BN1372_RS03735, BN1372_RS12805, BN1372_RS08815